Organism: Galdieria sulphuraria
Source: MapMan bin assignment (Mercator4 X4, Ensembl Plants 39)

Genes assigned to this bin (1):
- Gasu_42580 (exosome complex component CSL4)

MapMan bin: RNA processing > RNA decay > exosome complex > EXO9 core complex > CSL4 component
Identifier: 16.8.1.1.8
Parent bin: RNA processing > RNA decay > exosome complex > EXO9 core complex
